# Vitamin digestion and absorption - Aphidius gifuensis
KEGG pathway agif04977
Organism: Aphidius gifuensis (Eukaryotes > Animals > Insects > Hymenoptera)
Derived from the reference map by orthology, which does not show that the pathway is active here.
Class: Organismal Systems > Digestive system

[Interactions and regulation (reference wiring, genes placed by orthology)]
Cubn binds 122860500 [AMN].
Cyanocobalamin/Methylcobalamin/Cobamide coenzyme binds Cubn.

[Genes]
Cubn (122854438): cubilin [K14616]
122860500: protein amnionless-like [K18259]
122851399: thiamine transporter 1-like [K14610]
122856838: thiamine transporter 1-like [K14610]
122854316: solute carrier family 52, riboflavin transporter, member 3-B [K14620]
122857294: solute carrier family 23 member 2-like isoform X1 [K14611]
122857295: LOW QUALITY PROTEIN: solute carrier family 23 member 2-like [K14611]
122859055: proton-coupled folate transporter-like [K14613]
122852161: pancreatic triacylglycerol lipase-like isoform X1 [K14073; EC 3.1.1.3]
122854785: pancreatic lipase-related protein 2-like [K14073; EC 3.1.1.3]
122858688: pancreatic lipase-related protein 2-like isoform X1 [K14073; EC 3.1.1.3]
122860398: pancreatic triacylglycerol lipase-like [K14073; EC 3.1.1.3]
